Organism: Tribonema minus. Proteins placed by automatic annotation (unreviewed entries).

Sub-pathway: L-homoserine from L-aspartate
Step 1 of 3: aspartate kinase (EC 2.7.2.4). Genes: JKP88DRAFT_174938 (A0A835ZI76)
  L-aspartate + ATP = 4-phospho-L-aspartate + ADP [RHEA:23776]
Step 1 of 3: aspartate kinase (EC 2.7.2.4); homoserine dehydrogenase (EC 1.1.1.3). Genes: JKP88DRAFT_317547 (A0A835Z198)
  L-aspartate + ATP = 4-phospho-L-aspartate + ADP [RHEA:23776]
  L-homoserine + NADP(+) = L-aspartate 4-semialdehyde + NADPH + H(+) [RHEA:15761]
Step 2 of 3: aspartate-semialdehyde dehydrogenase (EC 1.2.1.11). Genes: JKP88DRAFT_278394 (A0A836CDN9)
  L-aspartate 4-semialdehyde + phosphate + NADP(+) = 4-phospho-L-aspartate + NADPH + H(+) [RHEA:24284]
Step 3 of 3: homoserine dehydrogenase (EC 1.1.1.3). Genes: JKP88DRAFT_151229 (A0A835YR06), JKP88DRAFT_257153 (A0A835ZAD6)
  L-homoserine + NADP(+) = L-aspartate 4-semialdehyde + NADPH + H(+) [RHEA:15761]

Sub-pathway: L-methionine from L-homocysteine (MetH route)
Step 1 of 1: methionine synthase (EC 2.1.1.13). Genes: JKP88DRAFT_269262 (A0A836CPG7)
  (6S)-5-methyl-5,6,7,8-tetrahydrofolate + L-homocysteine = (6S)-5,6,7,8-tetrahydrofolate + L-methionine [RHEA:11172]

Not placed at a step:
Other members. Genes: JKP88DRAFT_271972 (A0A835Z1A8)

Pathway: L-methionine biosynthesis via de novo pathway (amino-acid biosynthesis) in Tribonema minus.
